NIP7: predicted functional interactions
Reactome functional interaction network. Organism: Homo sapiens.

- NIP7 has a predicted functional interaction (classifier score) with BOP1 (0.89), BRIX1 (0.90), DKC1 (0.89), EBNA1BP2 (0.88), GNL2 (0.91), GRWD1 (0.89), GTPBP4 (0.90), LTV1 (0.90), MRTO4 (0.90), MYBBP1A (0.96), NOP2 (0.98), NOP53 (0.89), PES1 (0.95), RPF2 (0.89), RPL14 (0.89), RPL7A (0.93), RPLP0 (0.89), RRP1B (0.92), RRS1 (0.98), RSL1D1 (0.91), TSR1 (0.92), WDR12 (0.94).